Arginine and proline metabolism - Polynucleobacter asymbioticus
KEGG pathway pnu00330
Organism: Polynucleobacter asymbioticus (Prokaryotes > Bacteria > Betaproteobacteria > Polynucleobacter)
Derived from the reference map by orthology, which does not show that the pathway is active here.
Class: Metabolism > Amino acid metabolism

Proline biosynthesis, glutamate => proline (module M00015, complete in this genome):
Step 1: L-Glutamate => L-Glutamyl 5-phosphate. ATP + L-Glutamate <=> ADP + L-Glutamyl 5-phosphate (R00239, EC 2.7.2.11). Catalysed by glutamate 5-kinase: Pnuc_0197.
Step 2: L-Glutamyl 5-phosphate => L-Glutamate 5-semialdehyde. L-Glutamate 5-semialdehyde + Orthophosphate + NADP+ <=> L-Glutamyl 5-phosphate + NADPH + H+ (R03313, EC 1.2.1.41). Catalysed by glutamate-5-semialdehyde dehydrogenase: Pnuc_0235.
Step 3: L-Glutamate 5-semialdehyde <=> (S)-1-Pyrroline-5-carboxylate. L-Glutamate 5-semialdehyde <=> (S)-1-Pyrroline-5-carboxylate + H2O (R03314). Non-enzymatic.
Step 4: (S)-1-Pyrroline-5-carboxylate <=> L-Proline. L-Proline + NADP+ <=> (S)-1-Pyrroline-5-carboxylate + NADPH + H+ (R01251, EC 1.5.1.2). Catalysed by pyrroline-5-carboxylate reductase: Pnuc_1785.

Polyamine biosynthesis, arginine => agmatine => putrescine => spermidine (module M00133, partly present):
Step 1: L-Arginine => Agmatine. L-Arginine <=> Agmatine + CO2 (R00566, EC 4.1.1.19). Catalysed by arginine decarboxylase: Pnuc_0651.
Step 2: Agmatine => Putrescine. Reaction R01157. No gene is listed for this step.
Step 3: New starting compound: S-Adenosyl-L-methionine => S-Adenosylmethioninamine. Reaction R00178. No gene is listed for this step.
Step 4: S-Adenosylmethioninamine + Putrescine => Spermidine. S-Adenosylmethioninamine + Putrescine <=> 5'-Methylthioadenosine + Spermidine (R01920, EC 2.5.1.16). Catalysed by spermidine synthase: Pnuc_0941.

Further reactions:
  (S)-1-Pyrroline-5-carboxylate <=> L-Proline. L-Proline + NAD+ <=> (S)-1-Pyrroline-5-carboxylate + NADH + H+ (R01248, EC 1.5.1.2). Catalysed by pyrroline-5-carboxylate reductase: Pnuc_1785.
  4-Guanidinobutanamide => 4-Guanidinobutanoate. 4-Guanidinobutanamide + H2O <=> 4-Guanidinobutanoate + Ammonia (R03180, EC 3.5.1.4). Catalysed by amidase: Pnuc_1184.
  Putrescine => N-Acetylputrescine. Acetyl-CoA + Putrescine <=> CoA + N-Acetylputrescine (R01154, EC 2.3.1.57). Catalysed by diamine N-acetyltransferase: Pnuc_1664.
  L-1-Pyrroline-3-hydroxy-5-carboxylate => Hydroxyproline. Hydroxyproline + NAD+ <=> L-1-Pyrroline-3-hydroxy-5-carboxylate + NADH + H+ (R03291, EC 1.5.1.2). Catalysed by pyrroline-5-carboxylate reductase: Pnuc_1785.
  L-1-Pyrroline-3-hydroxy-5-carboxylate => Hydroxyproline. Hydroxyproline + NADP+ <=> L-1-Pyrroline-3-hydroxy-5-carboxylate + NADPH + H+ (R03293, EC 1.5.1.2). Catalysed by pyrroline-5-carboxylate reductase: Pnuc_1785.

Modules complete in this genome:
  Proline biosynthesis, glutamate => proline (M00015)
